Organism: Corallococcus sicarius. Proteins placed by automatic annotation (unreviewed entries).

Sub-pathway: (S)-malate from fumarate
Step 1 of 1: fumarate hydratase (EC 4.2.1.2). Genes: fumC (D7X12_00510, A0A3A8P143)
  (S)-malate = fumarate + H2O [RHEA:12460]

Sub-pathway: isocitrate from oxaloacetate
Step 1 of 2: citrate synthase (unknown stereospecificity) (EC 2.3.3.16); citrate (Si)-synthase (EC 2.3.3.1). Genes: D7X12_22915 (A0A3A8N609)
  oxaloacetate + acetyl-CoA + H2O = citrate + CoA + H(+) [RHEA:16845]
Step 2 of 2: aconitate hydratase (EC 4.2.1.3); 2-methylisocitrate dehydratase (EC 4.2.1.99). Genes: acnA (D7X12_21140, A0A3A8NK28)
  citrate = D-threo-isocitrate [RHEA:10336]
  (2S,3R)-3-hydroxybutane-1,2,3-tricarboxylate = 2-methyl-cis-aconitate + H2O [RHEA:17941]

Sub-pathway: succinate from succinyl-CoA (ligase route)
Step 1 of 1: succinate--CoA ligase (ADP-forming) (EC 6.2.1.5); succinate--CoA ligase (GDP-forming) (EC 6.2.1.4). Genes: sucD (D7X12_16775, A0A3A8NEJ5), sucC (D7X12_16780, A0A3A8NF78)
  succinate + ATP + CoA = succinyl-CoA + ADP + phosphate [RHEA:17661]
  GTP + succinate + CoA = succinyl-CoA + GDP + phosphate [RHEA:22120]

Not placed at a step:
Other members. Genes: D7X12_42060 (A0A3A8LR43), D7X12_31110 (A0A3A8MXK7)

Pathway: tricarboxylic acid cycle (carbohydrate metabolism) in Corallococcus sicarius.
